# Pentose and glucuronate interconversions - Thalassomonas viridans
KEGG pathway tvd00040
Organism: Thalassomonas viridans (Prokaryotes > Bacteria > other Gammaproteobacteria > Thalassomonas)
Genes are placed on KEGG's reference pathway by orthology. The organism may not use every step.
Class: Metabolism > Carbohydrate metabolism

[Reactions]
- UDP-glucose <=> UDP-glucuronate. UDP-glucose + H2O + 2 NAD+ <=> UDP-glucuronate + 2 NADH + 2 H+ (R00286, EC 1.1.1.22). Catalysed by UDPglucose 6-dehydrogenase: SG34_021490.
- D-Glucose 1-phosphate => UDP-glucose. UTP + D-Glucose 1-phosphate <=> Diphosphate + UDP-glucose (R00289, EC 2.7.7.9). Catalysed by UTP--glucose-1-phosphate uridylyltransferase: galU (SG34_021485).
- D-Ribulose 5-phosphate <=> D-Xylulose 5-phosphate (R01529, EC 5.1.3.1). Catalysed by ribulose-phosphate 3-epimerase: rpe (SG34_026075).
